Carbohydrates and related molecules in Tistlia consotensis USBA 355
Subsystem of EMBL GEMs Tistlia consotensis USBA 355, a genome-scale metabolic model of Tistlia consotensis USBA 355. It holds 9 reactions and 4 genes.
The model file names no subsystems; reactions are grouped by the subsystem or pathway that their identifiers have in BiGG, VMH, KEGG or MetaCyc, so a group may be only a fragment of its pathway.

- H2O + Nicotinamide adenine dinucleotide + Propanal => 2 H+ + Nicotinamide adenine dinucleotide - reduced + Propionate (n-C3:0) in the cytosol. Aldehyde dehydrogenase  propanal  NAD, encoded by WP_085123627.1.
- H2O + Nicotinamide adenine dinucleotide + Aminoacetaldehyde => Glycine + H+ + Nicotinamide adenine dinucleotide - reduced in the cytosol. Aldehyde dehydrogenase  aminoacetaldehyde  NAD, encoded by WP_085123627.1.
- H2O + Nicotinamide adenine dinucleotide + Hexanal => 2 H+ + Hexanoate (n-C6:0) + Nicotinamide adenine dinucleotide - reduced in the cytosol. Aldehyde dehydrogenase  hexanal  NAD (EC 1.2.1.3, 1.2.1.36, 1.2.1.48), encoded by WP_085123627.1.
- H2O + Formamide => Formate + Ammonium in the cytosol. FORAMD (EC 3.5.1.49), encoded by WP_085124935.1.
- 2 Glyoxylate + H+ => CO2 + 2 Hydroxy 3 oxopropanoate in the cytosol. Glyoxalate carboligase (EC 4.1.1.47), encoded by WP_085125674.1.
- (R)-Glycerate + Nicotinamide adenine dinucleotide <=> H+ + Nicotinamide adenine dinucleotide - reduced + 2 Hydroxy 3 oxopropanoate in the cytosol. 2 hydroxy 3 oxopropionate reductase  NAD (EC 1.1.1, 1.1.1.60), no gene assigned.
- ATP + 2-Inosose => ADP + Dihydroxyacetone phosphate + 2 H+ + Malonate semialdehyde in the cytosol. Inositol catabolic reactions  lumped, no gene assigned.
- 2-Methylcitrate <=> Methylisocitrate in the cytosol. Methyl cis aconitase, no gene assigned.
- H+ + L-tartrate => CO2 + (R)-Glycerate in the cytosol. Tartrate decarboxylase (EC 4.1.1.73), encoded by WP_085125186.1.

Genes: WP_085123627.1, WP_085124935.1, WP_085125674.1, WP_085125186.1